AGORA2 Enterococcus cecorum DSM 20682: Pyruvate metabolism
Organism: Enterococcus cecorum DSM 20682
15 reactions and 22 genes.

- Acetate + ATP <=> Acetyl phosphate + ADP in the cytosol. acetate kinase (EC 2.7.2.1), encoded by g.29600.CDS.1258.
- Acetyl-CoA + phosphate <=> Acetyl phosphate + CoA in the cytosol. phosphotransacetylase (EC 2.3.1.8), encoded by g.29600.CDS.1814.
- D-Glyceraldehyde + H+ + NADH <=> Glycerol + NAD+ in the cytosol. alcohol dehydrogenase (glycerol) (EC 1.1.1.1), encoded by g.29600.CDS.1850 or g.29600.CDS.1930.
- butanol + NAD+ <=> Butanal + H+ + NADH in the cytosol. alcohol dehydrogenase (butanol) (EC 1.1.1.-), encoded by unknown gene and g.29600.CDS.802.
- L-lactate => Acetaldehyde + Formate in the cytosol. S lactate acetaldehyde lyase formate forming, encoded by g.29600.CDS.18 or g.29600.CDS.1260.
- Acetaldehyde + CoA + NAD+ <=> Acetyl-CoA + H+ + NADH in the cytosol. acetaldehyde dehydrogenase (acetylating) (EC 1.2.1.10), encoded by g.29600.CDS.1930.
- Acetyl-CoA + Carboxybiotin-carboxyl-carrier protein => Holocarboxylase (biotin covalent bound to Lys residue of apoC) + Malonyl-CoA in the cytosol. Acetyl-CoA:carbon-dioxide ligase (ADP-forming) (EC 6.4.1.2), encoded by g.29600.CDS.2205 and g.29600.CDS.2356.
- Acetyl-CoA + CO2 + Reduced ferredoxin <=> CoA + Oxidized ferredoxin + H+ + Pyruvate in the cytosol. Pyruvate-flavodoxin oxidoreductase (EC 1.2.7.-) (EC 1.2.7.1), encoded by g.29600.CDS.1110.
- CoA + Pyruvate => Acetyl-CoA + Formate in the cytosol. pyruvate formate lyase (EC 2.3.1.54), encoded by (g.29600.CDS.2276 or g.29600.CDS.1077) or (g.29600.CDS.1159 or g.29600.CDS.2059 or g.29600.CDS.528).
- 2 Ferricytochrome c + L-lactate => 2 Ferrocytochrome C + 2 H+ + Pyruvate in the cytosol. L-Lactate dehydrogenase, irreversible, encoded by g.29600.CDS.678 or g.29600.CDS.1755 or g.29600.CDS.2070.
- L-lactate + Ubiquinone-8 => Pyruvate + Ubiquinol-8 in the cytosol. L-Lactate dehydrogenase (ubiquinone) (EC 1.1.2.3), encoded by g.29600.CDS.1755 or g.29600.CDS.2070 or g.29600.CDS.678.
- L-lactate + Menaquinone 8 => Menaquinol 8 + Pyruvate in the cytosol. L-Lactate dehydrogenase (menaquinone) (EC 1.1.2.3), encoded by g.29600.CDS.1755 or g.29600.CDS.2070 or g.29600.CDS.678.
- H+ + Oxaloacetate + phosphate <=> CO2 + H2O + Phosphoenolpyruvate in the cytosol. phosphoenolpyruvate carboxylase, reversible (EC 4.1.1.31), encoded by g.29600.CDS.1313.
- H2O + (R)-S-lactoylglutathionate(1-) => Reduced glutathione + H+ + D-lactate in the cytosol. Hydroxyacylglutathione Hydrolase (EC 3.1.2.6), encoded by g.29600.CDS.2245.
- Reduced glutathione + methylglyoxal => (R)-S-lactoylglutathionate(1-) in the cytosol. Lactoylglutathione Lyase (EC 4.4.1.5), encoded by g.29600.CDS.1710 or g.29600.CDS.1154.

Genes: g.29600.CDS.1930, g.29600.CDS.2205, g.29600.CDS.2356, g.29600.CDS.1258, g.29600.CDS.1850, g.29600.CDS.802, g.29600.CDS.2245, g.29600.CDS.18, g.29600.CDS.1260, g.29600.CDS.1710, g.29600.CDS.1154, g.29600.CDS.678, g.29600.CDS.1755, g.29600.CDS.2070, g.29600.CDS.2276, g.29600.CDS.1077, g.29600.CDS.1159, g.29600.CDS.2059, g.29600.CDS.528, g.29600.CDS.1110, g.29600.CDS.1313, g.29600.CDS.1814